Membrane Lipid Metabolism in Flavobacterium noncentrifugens CGMCC 1 10076
Subsystem of EMBL GEMs Flavobacterium noncentrifugens CGMCC 1 10076, a genome-scale metabolic model of Flavobacterium noncentrifugens CGMCC 1 10076. It holds 42 reactions and 25 genes.
The model file names no subsystems; reactions are grouped by the subsystem or pathway that their identifiers have in BiGG, VMH, KEGG or MetaCyc, so a group may be only a fragment of its pathway.

1. Acetyl-CoA C-acyltransferase (decanoyl-CoA) (r), EC 2.3.1.9
   3-Oxododecanoyl-CoA + CoA => Acetyl-CoA + Decanoyl-CoA (n-C10:0CoA)  (cytosol)
   Genes: WP_091398205.1

2. Acetyl-CoA C-acetyltransferase, EC 2.3.1.9
   2 Acetyl-CoA <=> Acetoacetyl-CoA + CoA  (cytosol)
   Genes: WP_091391325.1 or WP_091396956.1 or WP_091398205.1

3. 3-hydroxyacyl-CoA dehydrogenase (acetoacetyl-CoA), EC 1.1.1.35
   Acetoacetyl-CoA + H+ + NADH <=> (S)-3-Hydroxybutanoyl-CoA + NAD+  (cytosol)
   Genes: WP_091393948.1

4. 3-hydroxyacyl-CoA dehydratase (3-hydroxybutanoyl-CoA), EC 4.2.1.55
   (S)-3-Hydroxybutanoyl-CoA <=> Crotonoyl-CoA + H2O  (cytosol)
   Genes: WP_091392039.1

5. Acyl-CoA dehydrogenase (butanoyl-CoA), EC 1.3.99.3
   Butanoyl-CoA + FAD <=> Crotonoyl-CoA + FADH2  (cytosol)
   Genes: WP_091392595.1

6. Acetyl-CoA C-acyltransferase (butanoyl-CoA) (r), EC 2.3.1.9
   Acetyl-CoA + Butanoyl-CoA <=> 3-Oxohexanoyl-CoA + CoA  (cytosol)
   Genes: WP_091398205.1

7. 3-hydroxyacyl-CoA dehydrogenase (3-oxohexanoyl-CoA), EC 1.1.1.35
   3-Oxohexanoyl-CoA + H+ + NADH <=> (S)-3-Hydroxyhexanoyl-CoA + NAD+  (cytosol)
   Genes: WP_091393948.1 or WP_091398202.1

8. 3-hydroxyacyl-CoA dehydratase (3-hydroxyhexanoyl-CoA), EC 4.2.1.74
   (S)-3-Hydroxyhexanoyl-CoA <=> H2O + Trans-Hex-2-enoyl-CoA  (cytosol)
   Genes: WP_091392039.1

9. Acyl-CoA dehydrogenase (hexanoyl-CoA), EC 1.3.99.3
   FAD + Hexanoyl-CoA (n-C6:0CoA) <=> FADH2 + Trans-Hex-2-enoyl-CoA  (cytosol)
   Genes: WP_091392595.1

10. Acetyl-CoA C-acyltransferase (hexanoyl-CoA) (r), EC 2.3.1.9
   Acetyl-CoA + Hexanoyl-CoA (n-C6:0CoA) <=> 3-Oxooctanoyl-CoA + CoA  (cytosol)
   Genes: WP_091398205.1

11. 3-hydroxyacyl-CoA dehydrogenase (3-oxooctanoyl-CoA), EC 1.1.1.35
   3-Oxooctanoyl-CoA + H+ + NADH <=> (S)-3-Hydroxyoctanoyl-CoA + NAD+  (cytosol)
   Genes: WP_091393948.1 or WP_091398202.1

12. 3-hydroxyacyl-CoA dehydratase (3-hydroxyoctanoyl-CoA), EC 4.2.1.74
   (S)-3-Hydroxyoctanoyl-CoA <=> H2O + Trans-Oct-2-enoyl-CoA  (cytosol)
   Genes: WP_091392039.1

13. Acyl-CoA dehydrogenase (octanoyl-CoA), EC 1.3.99.3
   FAD + Octanoyl-CoA (n-C8:0CoA) <=> FADH2 + Trans-Oct-2-enoyl-CoA  (cytosol)
   Genes: WP_091392595.1

14. Acetyl-CoA C-acyltransferase (octanoyl-CoA) (r), EC 2.3.1.9
   Acetyl-CoA + Octanoyl-CoA (n-C8:0CoA) <=> 3-Oxodecanoyl-CoA + CoA  (cytosol)
   Genes: WP_091398205.1

15. 3-hydroxyacyl-CoA dehydrogenase (3-oxodecanoyl-CoA), EC 1.1.1.35
   3-Oxodecanoyl-CoA + H+ + NADH <=> (S)-3-Hydroxydecanoyl-CoA + NAD+  (cytosol)
   Genes: WP_091393948.1 or WP_091398202.1

16. 3-hydroxyacyl-CoA dehydratase (3-hydroxydecanoyl-CoA), EC 4.2.1.74
   (S)-3-Hydroxydecanoyl-CoA <=> Trans-Dec-2-enoyl-CoA + H2O  (cytosol)
   Genes: WP_091392039.1

17. Acyl-CoA dehydrogenase (decanoyl-CoA), EC 1.3.99.3
   Decanoyl-CoA (n-C10:0CoA) + FAD <=> Trans-Dec-2-enoyl-CoA + FADH2  (cytosol)
   Genes: WP_091392595.1

18. Acetyl-CoA C-acyltransferase (dodecanoyl-CoA) (r), EC 2.3.1.9
   Acetyl-CoA + Dodecanoyl-CoA (n-C12:0CoA) <=> 3-Oxotetradecanoyl-CoA + CoA  (cytosol)
   Genes: WP_091398205.1

19. 3-hydroxyacyl-CoA dehydrogenase (3-oxotetradecanoyl-CoA), EC 1.1.1.35
   3-Oxotetradecanoyl-CoA + H+ + NADH <=> (S)-3-Hydroxytetradecanoyl-CoA + NAD+  (cytosol)
   Genes: WP_091393948.1 or WP_091398202.1

20. 3-hydroxyacyl-CoA dehydratase (3-hydroxytetradecanoyl-CoA), EC 4.2.1.74
   (S)-3-Hydroxytetradecanoyl-CoA <=> H2O + Trans-Tetradec-2-enoyl-CoA  (cytosol)
   Genes: WP_091392039.1

21. Acyl-CoA dehydrogenase (tetradecanoyl-CoA), EC 1.3.99.3
   FAD + Tetradecanoyl-CoA (n-C14:0CoA) <=> FADH2 + Trans-Tetradec-2-enoyl-CoA  (cytosol)
   Genes: WP_091392595.1

22. 3-cis-2-trans-enoyl-CoA isomerase, EC 5.3.3.8
   Tetradecenoyl-CoA (n-C14:1CoA) <=> Trans-Tetradec-2-enoyl-CoA  (cytosol)
   Genes: WP_091392039.1

23. Acetyl-CoA C-acyltransferase (tetradecanoyl-CoA) (r), EC 2.3.1.9
   Acetyl-CoA + Tetradecanoyl-CoA (n-C14:0CoA) <=> 3-Oxohexadecanoyl-CoA + CoA  (cytosol)
   Genes: WP_091398205.1

24. 3-hydroxyacyl-CoA dehydrogenase (3-oxohexadecanoyl-CoA), EC 1.1.1.35
   3-Oxohexadecanoyl-CoA + H+ + NADH <=> (S)-3-Hydroxyhexadecanoyl-CoA + NAD+  (cytosol)
   Genes: WP_091393948.1 or WP_091398202.1

25. 3-hydroxyacyl-CoA dehydratase (3-hydroxyhexadecanoyl-CoA), EC 4.2.1.74
   (S)-3-Hydroxyhexadecanoyl-CoA <=> H2O + Trans-Hexadec-2-enoyl-CoA  (cytosol)
   Genes: WP_091392039.1

26. Acyl-CoA dehydrogenase (hexadecanoyl-CoA), EC 1.3.99.3
   FAD + Palmitoyl-CoA (n-C16:0CoA) <=> FADH2 + Trans-Hexadec-2-enoyl-CoA  (cytosol)
   Genes: WP_091392595.1

27. 3-cis-2-trans-enoyl-CoA isomerase, EC 5.3.3.8
   Hexadecenoyl-CoA (n-C16:1CoA) <=> Trans-Hexadec-2-enoyl-CoA  (cytosol)
   Genes: WP_091392039.1

28. Acetyl-CoA acyltransferase (hexadecanoyl-CoA), (r)
   3-Oxooctadecanoyl-CoA + CoA <=> Acetyl-CoA + Palmitoyl-CoA (n-C16:0CoA)  (cytosol)

29. Acetyl-CoA carboxylase, EC 6.4.1.2
   Acetyl-CoA + ATP + Bicarbonate => ADP + H+ + Malonyl-CoA + Phosphate  (cytosol)
   Genes: WP_091391663.1 and WP_091391664.1 and WP_091397547.1 and WP_091398535.1

30. Malonyl-CoA-ACP transacylase, EC 2.3.1.86
   Acyl carrier protein + Malonyl-CoA <=> CoA + Malonyl-[acyl-carrier protein]  (cytosol)
   Genes: WP_091391477.1

31. Beta-ketoacyl-ACP synthase, EC 2.3.1.86
   Acetyl-ACP + H+ + Malonyl-[acyl-carrier protein] => Acyl carrier protein + Acetoacetyl-ACP + CO2  (cytosol)
   Genes: WP_091391665.1 or WP_091391685.1 or WP_091391701.1 or WP_091391778.1 or WP_091392292.1 or WP_091396537.1 or (WP_091391778.1 and WP_091392615.1)

32. Acetyl-CoA ACP transacylase, EC 2.3.1.86
   Acyl carrier protein + Acetyl-CoA <=> Acetyl-ACP + CoA  (cytosol)
   Genes: WP_091391665.1 or WP_091391685.1 or WP_091391701.1 or WP_091391778.1 or WP_091392292.1 or WP_091392615.1 or WP_091392945.1 or (WP_007137004.1 and WP_091392945.1)

33. Beta-ketoacyl-ACP synthase (2), EC 2.3.1.180
   Acetyl-CoA + H+ + Malonyl-[acyl-carrier protein] => Acetoacetyl-ACP + CO2 + CoA  (cytosol)
   Genes: WP_091391665.1 or WP_091391685.1 or WP_091391696.1 or WP_091391778.1 or WP_091392945.1 or (WP_091391778.1 and WP_091392615.1)

34. 3-hydroxy-myristoyl-ACP synthesis
   Dodecanoyl-ACP (n-C12:0ACP) + 2 H+ + Malonyl-[acyl-carrier protein] + NADPH => (R)-3-Hydroxytetradecanoyl-[acyl-carrier protein] + Acyl carrier protein + CO2 + NADP+  (cytosol)
   Genes: (WP_091391701.1 and WP_091396876.1) or (WP_091391778.1 and WP_091396876.1) or (WP_091391778.1 and WP_091392615.1 and WP_091395138.1) or (WP_091391778.1 and WP_091392615.1 and WP_091396068.1) or (WP_091391778.1 and WP_091392615.1 and WP_091396876.1)

35. Malonyl-ACP decarboxylase, EC 4.1.1.87
   H+ + Malonyl-[acyl-carrier protein] => Acetyl-ACP + CO2  (cytosol)
   Genes: WP_091391665.1 or WP_091391685.1 or WP_091391701.1 or WP_091391778.1

36. Acyl-CoA dehydrogenase (dodecanoyl-CoA), EC 1.3.99.3
   Dodecanoyl-CoA (n-C12:0CoA) + FAD => Trans-Dodec-2-enoyl-CoA + FADH2  (cytosol)
   Genes: WP_091392595.1

37. 3-hydroxyacyl-CoA dehydratase (3-hydroxydodecanoyl-CoA), EC 4.2.1.74
   (S)-3-Hydroxydodecanoyl-CoA <=> Trans-Dodec-2-enoyl-CoA + H2O  (cytosol)
   Genes: WP_091392039.1

38. Acyl-CoA dehydrogenase (octadecanoyl-CoA)
   FAD + Stearoyl-CoA (n-C18:0CoA) <=> FADH2 + Trans-Octadec-2-enoyl-CoA  (cytosol)
   Genes: WP_091392595.1

39. 3-cis-2-trans-enoyl-CoA isomerase, EC 5.3.3.8
   Octadecenoyl-CoA (n-C18:1CoA) <=> Trans-Octadec-2-enoyl-CoA  (cytosol)
   Genes: WP_091392039.1

40. 3-hydroxyacyl-CoA dehydratase (3-hydroxyoctadecanoyl-CoA), EC 4.2.1.134
   (S)-3-Hydroxyoctadecanoyl-CoA <=> H2O + Trans-Octadec-2-enoyl-CoA  (cytosol)
   Genes: WP_091392039.1

41. 3-hydroxyacyl-CoA dehydrogenase (3-oxododecanoyl-CoA), EC 1.1.1.35
   3-Oxododecanoyl-CoA + H+ + NADH <=> (S)-3-Hydroxydodecanoyl-CoA + NAD+  (cytosol)
   Genes: WP_091393948.1 or WP_091398202.1

42. 3-hydroxyacyl-CoA dehydrogenase (3-oxooctadecanoyl-CoA), peroxisomal, EC 1.1.1.35
   3-Oxooctadecanoyl-CoA + H+ + NADH <=> (S)-3-Hydroxyoctadecanoyl-CoA + NAD+  (cytosol)
   Genes: WP_091393948.1